MapMan bin: Protein biosynthesis > ribosome biogenesis > large ribosomal subunit (LSU) > LSU proteome > component RPL34
Species: Capsicum annuum
Database: MapMan bin assignment (PLAZA 5.0)
Identifier: 17.1.2.1.34
Parent bin: Protein biosynthesis > ribosome biogenesis > large ribosomal subunit (LSU) > LSU proteome

Genes assigned to this bin (3):
- CAN.G206.148
- CAN.G58.51
- CAN.G628.21
